A KEGG organism pathway
Organism: Pteronotus mesoamericanus (Parnell's mustached bat) (Eukaryotes > Animals > Mammals > Chiroptera)
Genes are placed on KEGG's reference pathway by orthology. The organism may not use every step.

## Interactions and regulation (reference wiring, genes placed by orthology)
  The complex of TRDN + ASPH + RYR2 binds CASQ2.
  TRDN binds HRC.
  HRC binds ATP2A1/ATP2A3/ATP2A2.
  Calcium cation binds TNNC1.
  TNNC1 binds TNNI3 and TNNT2.
  TNNI3 binds TNNT2.
  TNNI3 dissociates from ACTC1.
  TNNT2 binds TPM1 group (TPM1, TPM2, TPM3, TPM4, 129083659 [TPM2], 129069818 [TPM3]).
  TPM1 group binds ACTC1.
  ACTC1 binds MYL2 group (MYL2, MYL3, MYL4, 129074142 [MYH6_7]).
  Calcium cation dissociates from TNNC1.
  TNNI3 binds ACTC1.
  TNNT2 binds TNNC1.
  ACTC1 dissociates from MYL2 group.

## Genes
  CACNA1C (129073529): voltage-dependent L-type calcium channel subunit alpha-1C [K04850]
  CACNA1D (129088299): voltage-dependent L-type calcium channel subunit alpha-1D isoform X1 [K04851]
  CACNA1F (129065030): LOW QUALITY PROTEIN: voltage-dependent L-type calcium channel subunit alpha-1F [K04853]
  CACNA1S (129072943): voltage-dependent L-type calcium channel subunit alpha-1S [K04857]
  CACNB1 (129086875): LOW QUALITY PROTEIN: voltage-dependent L-type calcium channel subunit beta-1 [K04862]
  CACNB2 (129086480): voltage-dependent L-type calcium channel subunit beta-2 isoform X1 [K04863]
  CACNB3 (129084880): voltage-dependent L-type calcium channel subunit beta-3 isoform X1 [K04864]
  CACNB4 (129061885): voltage-dependent L-type calcium channel subunit beta-4 isoform X1 [K04865]
  CACNA2D1 (129063313): voltage-dependent calcium channel subunit alpha-2/delta-1 [K04858]
  CACNA2D2 (129087701): voltage-dependent calcium channel subunit alpha-2/delta-2 isoform X1 [K04859]
  CACNA2D3 (129088134): voltage-dependent calcium channel subunit alpha-2/delta-3 [K04860]
  CACNA2D4 (129073524): voltage-dependent calcium channel subunit alpha-2/delta-4 [K04861]
  CACNG1 (129070228): voltage-dependent calcium channel gamma-1 subunit [K04866]
  CACNG2 (129071330): voltage-dependent calcium channel gamma-2 subunit [K04867]
  CACNG3 (129076792): voltage-dependent calcium channel gamma-3 subunit [K04868]
  CACNG4 (129070226): voltage-dependent calcium channel gamma-4 subunit [K04869]
  CACNG5 (129070227): voltage-dependent calcium channel gamma-5 subunit [K04870]
  CACNG6 (129081583): voltage-dependent calcium channel gamma-6 subunit [K04871]
  CACNG7 (129081585): voltage-dependent calcium channel gamma-7 subunit [K04872]
  CACNG8 (129081584): voltage-dependent calcium channel gamma-8 subunit [K04873]
  RYR2 (129079449): ryanodine receptor 2 [K04962]
  ASPH (129084161): aspartyl/asparaginyl beta-hydroxylase isoform X1 [K00476; EC 1.14.11.16]
  CASQ2 (129063834): calsequestrin-2 [K23445]
  TRDN (129067748): triadin isoform X1 [K23449]
  HRC (129082916): sarcoplasmic reticulum histidine-rich calcium-binding protein [K23450]
  ATP2A1 (129078083): sarcoplasmic/endoplasmic reticulum calcium ATPase 1 isoform X1 [K05853; EC 7.2.2.10]
  ATP2A3 (129072376): sarcoplasmic/endoplasmic reticulum calcium ATPase 3 isoform X1 [K05853; EC 7.2.2.10]
  ATP2A2 (129087287): sarcoplasmic/endoplasmic reticulum calcium ATPase 2 [K05853; EC 7.2.2.10]
  TNNC1 (129088521): troponin C, slow skeletal and cardiac muscles [K05865]
  TNNI3 (129082456): troponin I, cardiac muscle [K12044]
  TNNT2 (129072860): LOW QUALITY PROTEIN: troponin T, cardiac muscle [K12045]
  TPM1 (129064196): tropomyosin alpha-1 chain isoform X1 [K10373]
  129083659: tropomyosin beta chain-like [K10374]
  TPM2 (129079432): tropomyosin beta chain isoform X1 [K10374]
  TPM3 (129062248): tropomyosin alpha-3 chain isoform X1 [K09290]
  129069818: LOW QUALITY PROTEIN: tropomyosin alpha-3 chain-like [K09290]
  TPM4 (129074943): tropomyosin alpha-4 chain isoform X1 [K10375]
  ACTC1 (129064378): actin, alpha cardiac muscle 1 [K12314]
  129074142: myosin-6 isoform X1 [K17751]
  MYL2 (129087184): myosin regulatory light chain 2, ventricular/cardiac muscle isoform [K10351]
  MYL3 (129087771): myosin light chain 3 [K12749]
  MYL4 (129071525): myosin light chain 4 [K12750]
  129068180: ubiquinol-cytochrome c reductase iron-sulfur subunit [K00411; EC 7.1.1.8]
  129084412: ubiquinol-cytochrome c reductase cytochrome c1 subunit [K00413]
  129087602: cytochrome b-c1 complex subunit 1, mitochondrial [K00414]
  129076751: cytochrome b-c1 complex subunit 2, mitochondrial [K00415]
  129078685: LOW QUALITY PROTEIN: cytochrome b-c1 complex subunit 2, mitochondrial-like [K00415]
  129069416: ubiquinol-cytochrome c reductase subunit 6 [K00416]
  129063220: ubiquinol-cytochrome c reductase subunit 7 [K00417]
  129084220: ubiquinol-cytochrome c reductase subunit 7 [K00417]
  129066439: ubiquinol-cytochrome c reductase subunit 8 [K00418]
  129087380: ubiquinol-cytochrome c reductase subunit 9 [K00419]
  129081642: ubiquinol-cytochrome c reductase subunit 10 [K00420]
  129083132: cytochrome c oxidase subunit 4 [K02263]
  129070485: cytochrome c oxidase subunit 4 [K02263]
  129064218: cytochrome c oxidase subunit 5a [K02264]
  129080578: cytochrome c oxidase subunit 5b [K02265]
  129077999: cytochrome c oxidase subunit 6a [K02266]
  129087477: cytochrome c oxidase subunit 6a [K02266]
  129082512: cytochrome c oxidase subunit 6b [K02267]
  129069210: cytochrome c oxidase subunit 6b [K02267]
  129083194: cytochrome c oxidase subunit 6b [K02267]
  129070176: cytochrome c oxidase subunit 6b [K02267]
  129077881: cytochrome c oxidase subunit 6b [K02267]
  129071519: cytochrome c oxidase subunit 6b [K02267]
  129072246: cytochrome c oxidase subunit 6b [K02267]
  129074723: cytochrome c oxidase subunit 6b [K02267]
  129084242: cytochrome c oxidase subunit 6c [K02268]
  129083211: cytochrome c oxidase subunit 7a [K02270]
  COX7A2L (129065908): cytochrome c oxidase subunit 7a [K02270]
  129067112: cytochrome c oxidase subunit 7a [K02270]
  129087868: cytochrome c oxidase subunit 7a [K02270]
  129077717: cytochrome c oxidase subunit 7b [K02271]
  129084869: cytochrome c oxidase subunit 7b [K02271]
  129065349: cytochrome c oxidase subunit 7b [K02271]
  129086072: cytochrome c oxidase subunit 7b [K02271]
  129074346: cytochrome c oxidase subunit 7b [K02271]
  129088401: cytochrome c oxidase subunit 7c [K02272]
  129074665: cytochrome c oxidase subunit 7c [K02272]
  129068626: cytochrome c oxidase subunit 8 [K02273]
  SLC8A2 (129082780): sodium/calcium exchanger 2 isoform X1 [K05849]
  SLC8A3 (129065929): sodium/calcium exchanger 3 isoform X1 [K05849]
  SLC8A1 (129065939): sodium/calcium exchanger 1 isoform X1 [K05849]
  SLC9A7 (129065247): sodium/hydrogen exchanger 7 [K12041]
  SLC9A6 (129074320): sodium/hydrogen exchanger 6 isoform X1 [K12041]
  129062260: sodium/potassium-transporting ATPase subunit alpha-2 isoform X1 [K01539; EC 7.2.2.13]
  129062319: sodium/potassium-transporting ATPase subunit alpha-4 isoform X1 [K01539; EC 7.2.2.13]
  ATP1A3 (129075409): sodium/potassium-transporting ATPase subunit alpha-3 [K01539; EC 7.2.2.13]
  ATP1A1 (129063843): sodium/potassium-transporting ATPase subunit alpha-1 [K01539; EC 7.2.2.13]
  ATP1B1 (129082056): sodium/potassium-transporting ATPase subunit beta-1 [K01540]
  ATP1B4 (129065423): protein ATP1B4 isoform X1 [K01540]
  ATP1B2 (129072291): sodium/potassium-transporting ATPase subunit beta-2 [K01540]
  ATP1B3 (129087864): sodium/potassium-transporting ATPase subunit beta-3 [K01540]
  FXYD2 (129085923): sodium/potassium-transporting ATPase subunit gamma isoform X1 [K01538]
  SLC9A1 (129069216): sodium/hydrogen exchanger 1 [K05742]

## Compounds on the reference map, across all species
Calcium cation; H+; Potassium cation; Sodium cation

This pathway is Cardiac muscle contraction - Pteronotus mesoamericanus (Parnell's mustached bat).
KEGG pathway ppam04260
Class: Organismal Systems > Circulatory system

Contraction of the heart is a complex process initiated by the electrical excitation of cardiac myocytes (excitation-contraction coupling, ECC). In cardiac myocytes, Ca2+ influx induced by activation of voltage-dependent L-type Ca channels (DHP receptors) upon membrane depolarization triggers the release of Ca2+ via Ca2+ release channels (ryanodine receptors) of sarcoplasmic reticulum (SR) through a Ca2+ -induced Ca release (CICR) mechanism. Ca2+ ions released via the CICR mechanism diffuse through the cytosolic space to contractile proteins to bind to troponinC resulting in the release of inhibition induced by troponinI. The Ca2+ binding to troponinC thereby triggers the sliding of thin and thick filaments, that is, the activation of a crossbridge and subsequent cardiac force development and/or cell shortening. Recovery occurs as Ca2+ is pumped out of the cell by the Na+/Ca2+ exchanger (NCX) or is returned to the sarcoplasmic reticulum (SR) by sarco(endo)plasmic Ca2+ -ATPase (SERCA) pumps on the non-junctional region of the SR.

## Related pathways
  Calcium signaling pathway
